Organism: Paenochrobactrum gallinarii. Proteins placed by automatic annotation (unreviewed entries).

Member: D-alanine--D-alanine ligase (EC 6.3.2.4). Genes: ddl (FHS77_000333, A0A841LP76)
  2 D-alanine + ATP = D-alanyl-D-alanine + ADP + phosphate + H(+) [RHEA:11224]
Member: UDP-N-acetylmuramate dehydrogenase (EC 1.3.1.98). Genes: murB (FHS77_000334, A0A841LRG7)
  UDP-N-acetyl-alpha-D-muramate + NADP(+) = UDP-N-acetyl-3-O-(1-carboxyvinyl)-alpha-D-glucosamine + NADPH + H(+) [RHEA:12248]
Member: glutamate racemase (EC 5.1.1.3). Genes: murI (FHS77_000704, A0A841LTE9)
  L-glutamate = D-glutamate [RHEA:12813]
Member: UDP-N-acetylmuramoyl-L-alanine--D-glutamate ligase (EC 6.3.2.9). Genes: murD (FHS77_000338, A0A841LSF0)
  UDP-N-acetyl-alpha-D-muramoyl-L-alanine + D-glutamate + ATP = UDP-N-acetyl-alpha-D-muramoyl-L-alanyl-D-glutamate + ADP + phosphate + H(+) [RHEA:16429]
Member: UDP-N-acetylglucosamine 1-carboxyvinyltransferase (EC 2.5.1.7). Genes: murA (FHS77_001263, A0A841LW00), murA (FHS77_002436, A0A841M262)
  phosphoenolpyruvate + UDP-N-acetyl-alpha-D-glucosamine = UDP-N-acetyl-3-O-(1-carboxyvinyl)-alpha-D-glucosamine + phosphate [RHEA:18681]
Member: UDP-N-acetylmuramate--L-alanine ligase (EC 6.3.2.8). Genes: murC (FHS77_000335, A0A841LTK9)
  UDP-N-acetyl-alpha-D-muramate + L-alanine + ATP = UDP-N-acetyl-alpha-D-muramoyl-L-alanine + ADP + phosphate + H(+) [RHEA:23372]
Member: UDP-N-acetylmuramoyl-L-alanyl-D-glutamate--2,6-diaminopimelate ligase (EC 6.3.2.13). Genes: murE (FHS77_000341, A0A841LP99)
  UDP-N-acetyl-alpha-D-muramoyl-L-alanyl-D-glutamate + meso-2,6-diaminopimelate + ATP = UDP-N-acetyl-alpha-D-muramoyl-L-alanyl-gamma-D-glutamyl-meso-2,6-diaminopimelate + ADP + phosphate + H(+) [RHEA:23676]
Member: peptidoglycan glycosyltransferase (EC 2.4.99.28). Genes: FHS77_000619 (A0A841LPV8), FHS77_000850 (A0A841LST1), FHS77_002550 (A0A841LV15), mtgA (FHS77_001881, A0A841LWT7), FHS77_001774 (A0A841M6M8)
  [GlcNAc-(1->4)-Mur2Ac(oyl-L-Ala-gamma-D-Glu-L-Lys-D-Ala-D-Ala)](n)-di-trans,octa-cis-undecaprenyl diphosphate + beta-D-GlcNAc-(1->4)-Mur2Ac(oyl-L-Ala-gamma-D-Glu-L-Lys-D-Ala-D-Ala)-di-trans,octa-cis-undecaprenyl diphosphate = [GlcNAc-(1->4)-Mur2Ac(oyl-L-Ala-gamma-D-Glu-L-Lys-D-Ala-D-Ala)](n+1)-di-trans,octa-cis-undecaprenyl diphosphate + di-trans,octa-cis-undecaprenyl diphosphate + H(+) [RHEA:23708]
Member: UDP-N-acetylmuramoyl-tripeptide--D-alanyl-D-alanine ligase (EC 6.3.2.10). Genes: murF (FHS77_000340, A0A841LTF5)
  D-alanyl-D-alanine + UDP-N-acetyl-alpha-D-muramoyl-L-alanyl-gamma-D-glutamyl-meso-2,6-diaminopimelate + ATP = UDP-N-acetyl-alpha-D-muramoyl-L-alanyl-gamma-D-glutamyl-meso-2,6-diaminopimeloyl-D-alanyl-D-alanine + ADP + phosphate + H(+) [RHEA:28374]
Member: phospho-N-acetylmuramoyl-pentapeptide-transferase (EC 2.7.8.13). Genes: mraY (FHS77_000339, A0A841M0D0)
  UDP-N-acetyl-alpha-D-muramoyl-L-alanyl-gamma-D-glutamyl-meso-2,6-diaminopimeloyl-D-alanyl-D-alanine + di-trans,octa-cis-undecaprenyl phosphate = di-trans,octa-cis-undecaprenyl diphospho-N-acetyl-alpha-D-muramoyl-L-alanyl-D-glutamyl-meso-2,6-diaminopimeloyl-D-alanyl-D-alanine + UMP [RHEA:28386]
Member: undecaprenyldiphospho-muramoylpentapeptide beta-N-acetylglucosaminyltransferase (EC 2.4.1.227). Genes: murG (FHS77_000336, A0A841M122)
  di-trans,octa-cis-undecaprenyl diphospho-N-acetyl-alpha-D-muramoyl-L-alanyl-D-glutamyl-meso-2,6-diaminopimeloyl-D-alanyl-D-alanine + UDP-N-acetyl-alpha-D-glucosamine = di-trans,octa-cis-undecaprenyl diphospho-[N-acetyl-alpha-D-glucosaminyl-(1->4)]-N-acetyl-alpha-D-muramoyl-L-alanyl-D-glutamyl-meso-2,6-diaminopimeloyl-D-alanyl-D-alanine + UDP + H(+) [RHEA:31227]
Other members. Genes: FHS77_000120 (A0A841LSU8), FHS77_000870 (A0A841LSV0), FHS77_002250 (A0A841LTT2), FHS77_002401 (A0A841LU50), FHS77_000087 (A0A841LVC1), FHS77_001353 (A0A841LW84), FHS77_002159 (A0A841LXL9), FHS77_001480 (A0A841LZ94), FHS77_001497 (A0A841LZA3), FHS77_002889 (A0A841M0N7), murJ (FHS77_002254, A0A841M1L2), FHS77_000642 (A0A841M1U6), FHS77_000985 (A0A841M268), FHS77_001496 (A0A841M461), FHS77_001721 (A0A841M4D9)

Pathway: peptidoglycan biosynthesis (cell wall biogenesis) in Paenochrobactrum gallinarii.
